Pyridoxine 5'-phosphate biosynthesis in Lynx canadensis

Class: Cofactor biosynthesis. Proteins placed by automatic annotation (unreviewed entries).

Sub-pathway: pyridoxine 5'-phosphate from D-erythrose 4-phosphate
Step 3 of 5: phosphoserine transaminase (EC 2.6.1.52). Genes: PSAT1 (A0A667H1D8)
  O-phospho-L-serine + 2-oxoglutarate = 3-phosphooxypyruvate + L-glutamate [RHEA:14329]
